Path2Models BMID000000142840: Starch and sucrose metabolism
Organism: Puccinia graminis f. sp. tritici (strain CRL 75-36-700-3 / race SCCL)
22 reactions and 21 genes.
The model assigns no subsystems; reactions are grouped by the KEGG pathway of their KEGG reaction, so a group may be only a fragment of its pathway. Arrows are two-way because the pipeline did not curate directions.

1. alpha-D-Glucose 6-phosphate ketol-isomerase, EC 5.3.1.9
   beta-D-fructofuranose 6-phosphate(2-) <=> alpha-D-glucose 6-phosphate(2-)  (intracellular)
   Genes: PGTG_07534

2. alpha-D-Glucose 1-phosphate 1,6-phosphomutase, EC 5.4.2.10, 5.4.2.2, 5.4.2.5, 5.4.2.6, 5.4.2.8
   alpha-D-glucose 6-phosphate(2-) <=> alpha-D-glucose 1-phosphate(2-)  (intracellular)
   Genes: PGTG_06082

3. UTP:alpha-D-glucose-1-phosphate uridylyltransferase, EC 2.7.7.9
   H(+) + diphosphate(3-) + UDP-D-glucose(2-) <=> H(+) + UTP (3-) + alpha-D-glucose 1-phosphate(2-)  (intracellular)
   Genes: PGTG_17649

4. ATP:alpha-D-glucose 6-phosphotransferase, EC 2.7.1.1, 2.7.1.2
   H(+) + alpha-D-glucose 6-phosphate(2-) + ADP <=> ATP + alpha-D-glucose  (intracellular)
   Genes: PGTG_18333 or PGTG_20026

5. sucrose alpha-glucohydrolase, EC 3.2.1.20, 3.2.1.21, 3.2.1.22, 3.2.1.26, 3.2.1.48
   sucrose + H2O <=> beta-D-fructofuranose + alpha-D-glucose  (intracellular)
   Genes: PGTG_01888 or PGTG_04816 or PGTG_07938

6. D-Glucoside glucohydrolase, EC 3.2.1.21
   H2O + D-glucoside <=> a primary alcohol + alpha-D-glucose  (intracellular)
   Genes: PGTG_00003 or PGTG_00004

7. Dextrin 6-alpha-D-glucanohydrolase, EC 3.2.1.33
   linear maltodextrin + alpha-D-glucose <=> starch + H2O  (intracellular)
   Genes: PGTG_14216

8. 1,4-alpha-D-Glucan:1,4-alpha-D-glucan 6-alpha-D-(1,4-alpha-D-glucano)-transferase, EC 2.4.1.18
   linear maltodextrin <=> starch  (intracellular)
   Genes: PGTG_17688

9. maltose glucohydrolase, EC 3.2.1.20
   maltose + H2O <=> 2 alpha-D-glucose  (intracellular)
   Genes: PGTG_01888 or PGTG_14216

10. alpha-D-Glucose 6-phosphate phosphohydrolase, EC 3.1.3.9
   H2O + alpha-D-glucose 6-phosphate(2-) <=> phosphate + alpha-D-glucose  (intracellular)
   Genes: PGTG_18333 or PGTG_20026

11. ATP:D-fructose 6-phosphotransferase, EC 2.7.1.1, 2.7.1.4
   H(+) + ADP + beta-D-fructofuranose 6-phosphate(2-) <=> beta-D-fructofuranose + ATP  (intracellular)
   Genes: PGTG_18333 or PGTG_20026

12. Sucrose 6-phosphate fructohydrolase, EC 3.2.1.26, 3.2.1.-
   H2O + Sucrose 6-phosphate <=> beta-D-fructofuranose + alpha-D-glucose 6-phosphate(2-)  (intracellular)
   Genes: PGTG_04816 or PGTG_07938

13. UDPglucose:D-glucose-6-phosphate 1-alpha-D-glucosyltransferase, EC 2.4.1.15
   H(+) + UDP + alpha,alpha-trehalose 6-phosphate(2-) <=> alpha-D-glucose 6-phosphate(2-) + UDP-D-glucose(2-)  (intracellular)
   Genes: PGTG_06208 or PGTG_13607

14. UDP-glucose:NAD+ 6-oxidoreductase, EC 1.1.1.22
   H2O + UDP-D-glucose(2-) + 2 NAD(+) <=> 3 H(+) + 2 NADH(2-) + UDP-alpha-D-glucuronate(3-)  (intracellular)
   Genes: PGTG_03905

15. UDP-D-glucuronate carboxy-lyase (UDP-D-xylose-forming), EC 4.1.1.35
   H(+) + UDP-alpha-D-glucuronate(3-) <=> CO(2) + UDP-alpha-D-xylose  (intracellular)
   Genes: PGTG_01121

16. UDP-glucose:glycogen 4-alpha-D-glucosyltransferase, EC 2.4.1.11
   UDP + linear maltodextrin <=> UDP-D-glucose(2-) + linear maltodextrin  (intracellular)
   Genes: PGTG_07651

17. 1,4-alpha-D-Glucan:1,4-alpha-D-glucan 4-alpha-D-glycosyltransferase, EC 2.4.1.25
   maltose <=> D-glucopyranose + linear maltodextrin  (intracellular)
   Genes: PGTG_14216 or PGTG_01888

18. alpha,alpha-trehalose glucohydrolase, EC 3.2.1.28
   alpha,alpha-trehalose + H2O <=> 2 D-glucopyranose  (intracellular)
   Genes: PGTG_18994 or PGTG_19896

19. Pectin pectylhydrolase, EC 3.1.1.11
   H2O + a pectin <=> methanol + Pectate  (intracellular)
   Genes: PGTG_08012 or PGTG_12122

20. cellobiose glucohydrolase, EC 3.2.1.21
   H2O + cellobiose <=> 2 beta-D-glucose  (intracellular)
   Genes: PGTG_00003 or PGTG_00004

21. 1,4-beta-D-Glucan glucohydrolase, EC 3.2.1.21
   H2O + Cellulose <=> beta-D-glucose + Cellulose  (intracellular)
   Genes: PGTG_00003 or PGTG_00004

22. Trehalose-6-phosphate phosphohydrolase, EC 3.1.3.12
   H2O + alpha,alpha-trehalose 6-phosphate(2-) <=> alpha,alpha-trehalose + phosphate  (intracellular)
   Genes: PGTG_13607